One subsystem of EMBL GEMs Actinotalea ferrariae CF5 4, a genome-scale metabolic model of Actinotalea ferrariae CF5 4: 14 reactions and 2 genes.
The model file names no subsystems; reactions are grouped by the subsystem or pathway that their identifiers have in BiGG, VMH, KEGG or MetaCyc, so a group may be only a fragment of its pathway.

- D-Arabinose 5-phosphate + H2O + Phosphoenolpyruvate → 3-Deoxy-D-manno-octulosonate 8-phosphate + Phosphate in the cytosol. 3-deoxy -D-manno-octulosonic -acid 8-phosphate synthase (EC 2.5.1.55), no gene assigned.
- H2O + 3-Deoxy-D-manno-octulosonate 8-phosphate → 3-Deoxy-D-manno-2-octulosonate + Phosphate in the cytosol. 3-deoxy-manno-octulosonate-8-phosphatase (EC 3.1.3.45), no gene assigned.
- (R)-3-Hydroxytetradecanoyl-[acyl-carrier protein] + UDP-N-acetyl-D-glucosamine ⇌ Acyl carrier protein + UDP-3-O-(3-hydroxytetradecanoyl)-N-acetylglucosamine in the cytosol. UDP-N-acetylglucosamine acyltransferase (EC 2.3.1.129), encoded by WP_034222379.1.
- H2O + UDP-3-O-(3-hydroxytetradecanoyl)-N-acetylglucosamine → Acetate + UDP-3-O-(3-hydroxytetradecanoyl)-D-glucosamine in the cytosol. UDP-3-O-acetylglucosamine deacetylase (EC 3.5.1.108), no gene assigned.
- (R)-3-Hydroxytetradecanoyl-[acyl-carrier protein] + UDP-3-O-(3-hydroxytetradecanoyl)-D-glucosamine → Acyl carrier protein + H+ + UDP-2,3-bis(3-hydroxytetradecanoyl)glucosamine in the cytosol. UDP-3-O-(3-hydroxymyristoyl)glucosamine acyltransferase (EC 2.3.1.191), no gene assigned.
- 2,3-Bis(3-hydroxytetradecanoyl)-beta-D-glucosaminyl 1-phosphate + UDP-2,3-bis(3-hydroxytetradecanoyl)glucosamine → H+ + Lipid A Disaccharide + UDP in the cytosol. Lipid A disaccaride synthase (EC 2.4.1.182), no gene assigned.
- ATP + Lipid A Disaccharide → ADP + H+ + 2,3,2'3'-Tetrakis(beta-hydroxymyristoyl)-D-glucosaminyl-1,6-beta-D-glucosamine 1,4'-bisphosphate in the cytosol. Tetraacyldisaccharide 4'kinase (EC 2.7.1.130), no gene assigned.
- CMP-3-deoxy-D-manno-octulosonate + 2,3,2'3'-Tetrakis(beta-hydroxymyristoyl)-D-glucosaminyl-1,6-beta-D-glucosamine 1,4'-bisphosphate → CMP + H+ + KDO-lipid IV(A) in the cytosol. 3-deoxy-D-manno-octulosonic acid transferase (EC 2.4.99.12), no gene assigned.
- CMP-3-deoxy-D-manno-octulosonate + KDO-lipid IV(A) → CMP + H+ + KDO(2)-lipid IV(A) in the cytosol. 3-deoxy-D-manno-octulosonic acid transferase (EC 2.4.99.13), no gene assigned.
- Cis-hexadec-9-enoyl-[acyl-carrier protein] (n-C16:1) + KDO(2)-lipid IV(A) → Acyl carrier protein + KDO(2)-lipid IV(A) with palmitoleoyl in the cytosol. Endotoxin Synthesis (palmitoleoyl ACP), no gene assigned.
- KDO(2)-lipid IV(A) with palmitoleoyl + Myristoyl-ACP (n-C14:0ACP) → Acyl carrier protein + Cold adapted KDO(2)-lipid (A) in the cytosol. Endotoxin Synthesis (myristoyl transferase), no gene assigned.
- ATP [cytosol] + H2O [cytosol] + Cold adapted KDO(2)-lipid (A) [cytosol] → ADP [cytosol] + H+ [cytosol] + Phosphate [cytosol] + Cold adapted KDO(2)-lipid (A) [periplasm]. Lipid (cold) A transport via ABC system (periplasm), encoded by WP_081802296.1.
- Cold adapted KDO(2)-lipid (A) [periplasm] → Cold adapted KDO(2)-lipid (A) [extracellular space]. Cold lipid A transport via vector (periplasm to extracellular), no gene assigned.
- H2O + UDP-2,3-bis(3-hydroxytetradecanoyl)glucosamine → 2 H+ + 2,3-Bis(3-hydroxytetradecanoyl)-beta-D-glucosaminyl 1-phosphate + UMP in the cytosol. UDP-sugar hydrolase (EC 3.6.1.54), no gene assigned.

Genes: WP_081802296.1, WP_034222379.1

Subsystem: Lipopolysaccharide Biosynthesis / Recycling